A KEGG organism pathway
Organism: Staphylococcus agnetis (Prokaryotes > Bacteria > Bacilli > Staphylococcus)
Genes are placed on KEGG's reference pathway by orthology. The organism may not use every step.

Reaction sequence 1:
1. alpha-D-Glucose => alpha-D-Glucose 6-phosphate. ATP + alpha-D-Glucose <=> ADP + alpha-D-Glucose 6-phosphate (R01786, EC 2.7.1.2). Catalysed by glucokinase: EP23_03570.
2. alpha-D-Glucose 6-phosphate <=> D-Fructose 6-phosphate (R13199, EC 5.3.1.9). Catalysed by glucose-6-phosphate isomerase: EP23_00530.
3. D-Fructose 6-phosphate => D-Fructose 1,6-bisphosphate. ATP + D-Fructose 6-phosphate <=> ADP + D-Fructose 1,6-bisphosphate (R00756, EC 2.7.1.11). Catalysed by 6-phosphofructokinase 1: pfkA (EP23_04265).
4. D-Fructose 1,6-bisphosphate <=> Glycerone phosphate + D-Glyceraldehyde 3-phosphate (R01068, EC 4.1.2.13). Catalysed by fructose-bisphosphate aldolase, class I: EP23_08790; fructose-bisphosphate aldolase, class II: EP23_06415.
5. Glycerone phosphate <=> D-Glyceraldehyde 3-phosphate. D-Glyceraldehyde 3-phosphate <=> Glycerone phosphate (R01015, EC 5.3.1.1). Catalysed by triosephosphate isomerase (TIM): EP23_00165.
6. D-Glyceraldehyde 3-phosphate <=> 3-Phospho-D-glyceroyl phosphate. D-Glyceraldehyde 3-phosphate + Orthophosphate + NAD+ <=> 3-Phospho-D-glyceroyl phosphate + NADH + H+ (R01061, EC 1.2.1.12, 1.2.1.59). Catalysed by glyceraldehyde 3-phosphate dehydrogenase (phosphorylating): gap (EP23_00155); glyceraldehyde-3-phosphate dehydrogenase (NAD(P)+) (phosphorylating): EP23_04220. Alternatively: D-Glyceraldehyde 3-phosphate + Orthophosphate + NADP+ <=> 3-Phospho-D-glyceroyl phosphate + NADPH + H+ (R01063, EC 1.2.1.59). Catalysed by glyceraldehyde-3-phosphate dehydrogenase (NAD(P)+) (phosphorylating): EP23_04220.
7. 3-Phospho-D-glyceroyl phosphate <=> 3-Phospho-D-glycerate. ATP + 3-Phospho-D-glycerate <=> ADP + 3-Phospho-D-glyceroyl phosphate (R01512, EC 2.7.2.3). Catalysed by phosphoglycerate kinase: EP23_00160.
8. 3-Phospho-D-glycerate <=> 2-Phospho-D-glycerate. 2-Phospho-D-glycerate <=> 3-Phospho-D-glycerate (R01518, EC 5.4.2.12). Catalysed by 2,3-bisphosphoglycerate-independent phosphoglycerate mutase: EP23_00170.
9. 2-Phospho-D-glycerate <=> Phosphoenolpyruvate. 2-Phospho-D-glycerate <=> Phosphoenolpyruvate + H2O (R00658, EC 4.2.1.11). Catalysed by enolase 1/2/3: eno (EP23_00175).
10. Phosphoenolpyruvate => Pyruvate. ATP + Pyruvate <=> ADP + Phosphoenolpyruvate (R00200, EC 2.7.1.40). Catalysed by pyruvate kinase: pyk (EP23_04260).

Reaction sequence 2:
1. Oxaloacetate => Phosphoenolpyruvate. ATP + Oxaloacetate <=> ADP + Phosphoenolpyruvate + CO2 (R00341, EC 4.1.1.49). Catalysed by phosphoenolpyruvate carboxykinase (ATP): pckA (EP23_04685).
2. Phosphoenolpyruvate <=> 2-Phospho-D-glycerate. Reaction R00658 (eno), as in step 9 of reaction sequence 1.
3. 2-Phospho-D-glycerate <=> 3-Phospho-D-glycerate. Reaction R01518 (EP23_00170), as in step 8 of reaction sequence 1.
4. 3-Phospho-D-glycerate <=> 3-Phospho-D-glyceroyl phosphate. Reaction R01512 (EP23_00160), as in step 7 of reaction sequence 1.
5. 3-Phospho-D-glyceroyl phosphate <=> D-Glyceraldehyde 3-phosphate. Reaction R01061 (gap, EP23_04220), as in step 6 of reaction sequence 1. Alternatively: Reaction R01063 (EP23_04220), as in step 6 of reaction sequence 1.
6. D-Glyceraldehyde 3-phosphate <=> Glycerone phosphate. Reaction R01015 (EP23_00165), as in step 5 of reaction sequence 1.
7. Glycerone phosphate + D-Glyceraldehyde 3-phosphate <=> D-Fructose 1,6-bisphosphate. Reaction R01068 (EP23_08790, EP23_06415), as in step 4 of reaction sequence 1.
8. D-Fructose 1,6-bisphosphate => D-Fructose 6-phosphate. D-Fructose 1,6-bisphosphate + H2O <=> D-Fructose 6-phosphate + Orthophosphate (R00762, EC 3.1.3.11). Catalysed by fructose-1,6-bisphosphatase III: EP23_07835.

Reaction sequence 3:
1. Pyruvate + Thiamin diphosphate => 2-(alpha-Hydroxyethyl)thiamine diphosphate. Pyruvate + Thiamin diphosphate <=> 2-(alpha-Hydroxyethyl)thiamine diphosphate + CO2 (R00014, EC 1.2.4.1). Catalysed by pyruvate dehydrogenase E1 component subunit alpha: pdhA (EP23_01575); pyruvate dehydrogenase E1 component subunit beta: EP23_01580.
2. 2-(alpha-Hydroxyethyl)thiamine diphosphate + Enzyme N6-(lipoyl)lysine <=> [Dihydrolipoyllysine-residue acetyltransferase] S-acetyldihydrolipoyllysine + Thiamin diphosphate (R03270, EC 1.2.4.1). Catalysed by pyruvate dehydrogenase E1 component subunit alpha: pdhA; pyruvate dehydrogenase E1 component subunit beta: EP23_01580.
3. [Dihydrolipoyllysine-residue acetyltransferase] S-acetyldihydrolipoyllysine <=> Acetyl-CoA + Enzyme N6-(dihydrolipoyl)lysine. Acetyl-CoA + Enzyme N6-(dihydrolipoyl)lysine <=> CoA + [Dihydrolipoyllysine-residue acetyltransferase] S-acetyldihydrolipoyllysine (R02569, EC 2.3.1.12). Catalysed by pyruvate dehydrogenase E2 component (dihydrolipoyllysine-residue acetyltransferase): EP23_01585.
  Alternative to steps 1-3: Pyruvate => Acetyl-CoA. Pyruvate + CoA + NAD+ <=> Acetyl-CoA + CO2 + NADH + H+ (R00209, EC 1.2.1.104). Catalysed by pyruvate dehydrogenase E1 component subunit alpha: pdhA; pyruvate dehydrogenase E1 component subunit beta: EP23_01580; dihydrolipoyl dehydrogenase: lpdA (EP23_01590), lpdA (EP23_03420); pyruvate dehydrogenase E2 component (dihydrolipoyllysine-residue acetyltransferase): EP23_01585. Alternatively: 2 Reduced ferredoxin + Acetyl-CoA + CO2 + 2 H+ <=> 2 Oxidized ferredoxin + Pyruvate + CoA (R01196, EC 1.2.7.11). Catalysed by 2-oxoglutarate/2-oxoacid ferredoxin oxidoreductase subunit alpha: EP23_02495; 2-oxoglutarate/2-oxoacid ferredoxin oxidoreductase subunit beta: EP23_02500.
4. Enzyme N6-(dihydrolipoyl)lysine <=> Enzyme N6-(lipoyl)lysine. Enzyme N6-(dihydrolipoyl)lysine + NAD+ <=> Enzyme N6-(lipoyl)lysine + NADH + H+ (R07618, EC 1.8.1.4). Catalysed by dihydrolipoyl dehydrogenase: lpdA.

Further reactions:
  alpha-D-Glucose <=> beta-D-Glucose (R01602, EC 5.1.3.3). Catalysed by aldose 1-epimerase: EP23_07395.
  beta-D-Glucose => beta-D-Glucose 6-phosphate. ATP + beta-D-Glucose <=> ADP + beta-D-Glucose 6-phosphate (R01600, EC 2.7.1.2). Catalysed by glucokinase: EP23_03570.
  alpha-D-Glucose 6-phosphate <=> beta-D-Glucose 6-phosphate (R02739, EC 5.3.1.9). Catalysed by glucose-6-phosphate isomerase: EP23_00530.
  alpha-D-Glucose 6-phosphate <=> beta-D-Fructose 6-phosphate (R02740, EC 5.3.1.9). Catalysed by glucose-6-phosphate isomerase: EP23_00530.
  Pyruvate <=> Phosphoenolpyruvate. ATP + Pyruvate + Orthophosphate <=> AMP + Phosphoenolpyruvate + Diphosphate (R00206, EC 2.7.9.1). Catalysed by pyruvate, orthophosphate dikinase: EP23_10700.
  Acetate => Acetyl-CoA. ATP + Acetate + CoA <=> AMP + Diphosphate + Acetyl-CoA (R00235, EC 6.2.1.1). Catalysed by acetyl-CoA synthetase: EP23_09230, acsA (EP23_04435).
  Acetaldehyde <=> Acetate. Acetaldehyde + NAD+ + H2O <=> Acetate + NADH + H+ (R00710, EC 1.2.1.3). Catalysed by aldehyde dehydrogenase (NAD+): EP23_07730, EP23_06400.
  (S)-Lactate <=> Pyruvate. (S)-Lactate + NAD+ <=> Pyruvate + NADH + H+ (R00703, EC 1.1.1.27). Catalysed by L-lactate dehydrogenase: EP23_04580, EP23_09695.
  D-Glucose 1-phosphate <=> alpha-D-Glucose 6-phosphate (R00959, EC 5.4.2.2). Catalysed by phosphoglucomutase: EP23_01335.
  D-Glucose => alpha-D-Glucose 6-phosphate. Protein N(pi)-phospho-L-histidine + D-Glucose <=> Protein histidine + alpha-D-Glucose 6-phosphate (R02738, EC 2.7.1.199). Catalysed by sugar PTS system EIIA component: EP23_03045; maltose/glucose PTS system EIICB component: EP23_11350; glucose PTS system EIICBA or EIICB component: EP23_02830.
  Salicin => Salicin 6-phosphate. Protein N(pi)-phospho-L-histidine + Salicin <=> Protein histidine + Salicin 6-phosphate (R04394, EC 2.7.1.-). Catalysed by sugar PTS system EIIA component: EP23_03045.
  Salicin 6-phosphate => beta-D-Glucose 6-phosphate. Salicin 6-phosphate + H2O <=> Salicyl alcohol + beta-D-Glucose 6-phosphate (R05134, EC 3.2.1.86). Catalysed by 6-phospho-beta-glucosidase: EP23_09515.
  Arbutin => Arbutin 6-phosphate. Protein N(pi)-phospho-L-histidine + Arbutin <=> Protein histidine + Arbutin 6-phosphate (R05132, EC 2.7.1.-). Catalysed by sugar PTS system EIIA component: EP23_03045.
  Arbutin 6-phosphate => beta-D-Glucose 6-phosphate. Arbutin 6-phosphate + H2O <=> Hydroquinone + beta-D-Glucose 6-phosphate (R05133, EC 3.2.1.86). Catalysed by 6-phospho-beta-glucosidase: EP23_09515.

Compounds on the reference map, across all species:
Pyruvate; Acetyl-CoA; D-Glucose; Acetate; Oxaloacetate; Thiamin diphosphate; Phosphoenolpyruvate; Acetaldehyde; D-Fructose 6-phosphate; D-Glucose 1-phosphate; Glycerone phosphate; D-Glyceraldehyde 3-phosphate; (S)-Lactate; 3-Phospho-D-glycerate; beta-D-Glucose; 3-Phospho-D-glyceroyl phosphate; alpha-D-Glucose; D-Fructose 1,6-bisphosphate; Ethanol; 2-Phospho-D-glycerate; alpha-D-Glucose 6-phosphate; 2,3-Bisphospho-D-glycerate; beta-D-Glucose 6-phosphate; Salicin; 2-(alpha-Hydroxyethyl)thiamine diphosphate; Arbutin; Arbutin 6-phosphate; Salicin 6-phosphate; Enzyme N6-(lipoyl)lysine; Enzyme N6-(dihydrolipoyl)lysine; [Dihydrolipoyllysine-residue acetyltransferase] S-acetyldihydrolipoyllysine

The pathway described above: Glycolysis / Gluconeogenesis - Staphylococcus agnetis
KEGG pathway sagq00010
Class: Metabolism > Carbohydrate metabolism

Glycolysis is the process of converting glucose into pyruvate and generating small amounts of ATP (energy) and NADH (reducing power). It is a central pathway that produces important precursor metabolites: six-carbon compounds of glucose-6P and fructose-6P and three-carbon compounds of glycerone-P, glyceraldehyde-3P, glycerate-3P, phosphoenolpyruvate, and pyruvate. Acetyl-CoA, another important precursor metabolite, is produced by oxidative decarboxylation of pyruvate. When the enzyme genes of this pathway are examined in completely sequenced genomes, the reaction steps of three-carbon compounds from glycerone-P to pyruvate form a conserved core module, which is found in almost all organisms and which sometimes contains operon structures in bacterial genomes. Gluconeogenesis is a synthesis pathway of glucose from noncarbohydrate precursors. It is essentially a reversal of glycolysis with minor variations of alternative paths.

Modules complete in this genome:
  Glycolysis, core module involving three-carbon compounds (M00002)
  Gluconeogenesis, oxaloacetate => fructose-6P (M00003)
  Glycolysis (Embden-Meyerhof pathway), glucose => pyruvate (M00001)
  Pyruvate oxidation, pyruvate => acetyl-CoA (M00307)

Related pathways:
  Citrate cycle (TCA cycle); Pentose phosphate pathway; Starch and sucrose metabolism; Pyruvate metabolism; Propanoate metabolism; Carbon fixation by Calvin cycle
